Protein families (COGs) of one pathway or functional system:

- Eda (COG0800): 2-keto-3-deoxy-6-phosphogluconate aldolase; EC 4.1.2.14. Reaction: 2-dehydro-3-deoxy-6-phospho-D-gluconate = D-glyceraldehyde 3-phosphate + pyruvate. Category: Carbohydrate transport and metabolism. Found in 1269 of 2296 genomes (most in Alphaproteobacteria 232, Gammaproteobacteria 215, Actinomycetota 147, Bacteroidota 129). PDB 2V81

These groups make up the pathway or system: Entner-Doudoroff pathway.
